7,8-dihydroneopterin triphosphate biosynthesis in Oceanobacillus sojae

Class: Cofactor biosynthesis. Proteins placed by automatic annotation (unreviewed entries).

Sub-pathway: 7,8-dihydroneopterin triphosphate from GTP
Step 1 of 1: GTP cyclohydrolase I (EC 3.5.4.16). Genes: folE2 (OSO01_21920, A0A511ZJ28)
  GTP + H2O = 7,8-dihydroneopterin 3'-triphosphate + formate + H(+) [RHEA:17473]
